D-ribose degradation in Shigella flexneri

Class: Carbohydrate metabolism. Proteins placed by automatic annotation (unreviewed entries).

Sub-pathway: D-ribose 5-phosphate from beta-D-ribopyranose
Step 2 of 2: ribokinase (EC 2.7.1.15). Genes: rbsK (SF3835, A0A0H2W001)
  D-ribose + ATP = D-ribose 5-phosphate + ADP + H(+) [RHEA:13697]
